# Lysine degradation - Lentibacillus amyloliquefaciens
KEGG pathway lao00310
Organism: Lentibacillus amyloliquefaciens (Prokaryotes > Bacteria > Bacilli > Lentibacillus)
Projected from a reference pathway through KEGG orthologs, so not all of it need apply to this organism.
Class: Metabolism > Amino acid metabolism

[Reactions]
- 5-Aminopentanoate <=> 5-Oxopentanoate. 5-Aminopentanoate + 2-Oxoglutarate <=> 5-Oxopentanoate + L-Glutamate (R02274, EC 2.6.1.48). Catalysed by 4-aminobutyrate aminotransferase / (S)-3-amino-2-methylpropionate transaminase / 5-aminovalerate transaminase: AOX59_17785.
- 5-Oxopentanoate <=> Glutarate. 5-Oxopentanoate + NAD+ + H2O <=> Glutarate + NADH + H+ (R02401, EC 1.2.1.20). Catalysed by succinate-semialdehyde dehydrogenase / glutarate-semialdehyde dehydrogenase: gabD (AOX59_17790).
- Acetoacetyl-CoA => Acetyl-CoA. 2 Acetyl-CoA <=> CoA + Acetoacetyl-CoA (R00238, EC 2.3.1.9). Catalysed by acetyl-CoA C-acetyltransferase: AOX59_02260, AOX59_15545, AOX59_18540.
- [Dihydrolipoyllysine-residue succinyltransferase] S-glutaryldihydrolipoyllysine => Glutaryl-CoA. Glutaryl-CoA + Enzyme N6-(dihydrolipoyl)lysine <=> CoA + [Dihydrolipoyllysine-residue succinyltransferase] S-glutaryldihydrolipoyllysine (R02571, EC 2.3.1.61). Catalysed by 2-oxoglutarate dehydrogenase E2 component (dihydrolipoamide succinyltransferase): AOX59_09035.
- Enzyme N6-(dihydrolipoyl)lysine => Enzyme N6-(lipoyl)lysine. Enzyme N6-(dihydrolipoyl)lysine + NAD+ <=> Enzyme N6-(lipoyl)lysine + NADH + H+ (R07618, EC 1.8.1.4). Catalysed by dihydrolipoyl dehydrogenase: AOX59_01230, AOX59_05060, AOX59_16275.
- D-Lysine <=> 6-Amino-2-oxohexanoate. D-Lysine + 2-Oxo acid <=> 6-Amino-2-oxohexanoate + D-Amino acid (R02851, EC 2.6.1.21). Catalysed by D-alanine transaminase: AOX59_09080, AOX59_17810.
- 4-Trimethylammoniobutanal => 4-Trimethylammoniobutanoate. 4-Trimethylammoniobutanal + NAD+ + H2O <=> 4-Trimethylammoniobutanoate + NADH + H+ (R03283, EC 1.2.1.3). Catalysed by aldehyde dehydrogenase (NAD+): AOX59_02510, AOX59_02530, AOX59_05005, AOX59_17315, AOX59_13580.
